One subsystem of EMBL GEMs Microbacterium hominis NBRC 15708, a genome-scale metabolic model of Microbacterium hominis NBRC 15708: 10 reactions and 10 genes.
The model file names no subsystems; reactions are grouped by the subsystem or pathway that their identifiers have in BiGG, VMH, KEGG or MetaCyc, so a group may be only a fragment of its pathway.

1. Acetate kinase, EC 2.7.2.15
   Acetate + ATP <=> Acetyl phosphate + ADP  (cytosol)
   Genes: WP_060960002.1

2. Phosphotransacetylase, EC 2.3.1.8
   Acetyl-CoA + Phosphate <=> Acetyl phosphate + Coenzyme A  (cytosol)
   Genes: WP_061782344.1

3. Acetyl-CoA synthetase, EC 6.2.1.1
   Acetate + ATP + Coenzyme A => Acetyl-CoA + AMP + Diphosphate  (cytosol)
   Genes: WP_061782361.1

4. Acetaldehyde dehydrogenase (acetylating), EC 1.2.1.10
   Acetaldehyde + Coenzyme A + Nicotinamide adenine dinucleotide <=> Acetyl-CoA + H+ + Nicotinamide adenine dinucleotide - reduced  (cytosol)
   Genes: WP_056206870.1 or WP_060958788.1

5. Aldose reductase (acetol)
   Acetol + H+ + Nicotinamide adenine dinucleotide phosphate - reduced => (S)-Propane-1,2-diol + Nicotinamide adenine dinucleotide phosphate  (cytosol)

6. (S)-Malate:(acceptor) oxidoreductase, EC 1.1.5.4
   Flavin adenine dinucleotide oxidized + L-Malate => Flavin adenine dinucleotide reduced + Oxaloacetate  (cytosol)
   Genes: WP_060958316.1

7. Pyruvate formate lyase, EC 2.3.1.54
   Coenzyme A + Pyruvate => Acetyl-CoA + Formate  (cytosol)
   Genes: WP_060960498.1 or (WP_060960498.1 and WP_060960499.1)

8. Pyruvate decarboxylase, EC 4.1.1.1
   H+ + Pyruvate => Acetaldehyde + CO2  (cytosol)
   Genes: WP_061782514.1

9. Alcohol dehydrogenase  reverse rxn  acetaldehyde   ethanol, EC 1.1.1.71
   Acetaldehyde + H+ + Nicotinamide adenine dinucleotide - reduced => Ethanol + Nicotinamide adenine dinucleotide  (cytosol)
   Genes: WP_082734120.1

10. Alcohol dehydrogenase (ethanol), EC 1.1.1.71
   Ethanol + Nicotinamide adenine dinucleotide <=> Acetaldehyde + H+ + Nicotinamide adenine dinucleotide - reduced  (cytosol)
   Genes: WP_061782514.1 or WP_082734120.1

Genes: WP_056206870.1, WP_060958788.1, WP_060960002.1, WP_061782361.1, WP_082734120.1, WP_061782514.1, WP_060958316.1, WP_060960498.1, WP_060960499.1, WP_061782344.1

Subsystem: Pyruvate metabolism